Lactobacillus namurensis DSM 19117 (Tjmoutinho/Lactobacillus): Purine metabolism
Organism: Levilactobacillus namurensis DSM 19117
55 reactions and 41 genes.
The model file names no subsystems; reactions are grouped by the subsystem or pathway that their identifiers have in BiGG, VMH, KEGG or MetaCyc, so a group may be only a fragment of its pathway.

1. ATP phosphohydrolase (protein-secreting), EC 3.6.1.15, 3.6.1.3, 3.6.1.5
   H2O + ATP → ADP + Phosphate + H+  (cytosol)
   Genes: 1423773_._3_._peg_._1804 or 1423773_._3_._peg_._216

2. Adenosine 3',5'-phosphate 5'-nucleotidohydrolase, EC 3.1.4.17, 3.1.4.53
   H2O + cAMP ⇌ AMP + H+  (cytosol)
   Genes: 1423773_._3_._peg_._338

3. guanosine-3',5'-bis(diphosphate) 3'-diphosphohydrolase, EC 3.1.7.2
   H2O + Guanosine 3',5'-bis(diphosphate) → PPi + GDP  (cytosol)
   Genes: 1423773_._3_._peg_._774

4. ATP:AMP phosphotransferase, EC 2.7.4.3
   ATP + AMP + H+ ⇌ 2 ADP  (cytosol)
   Genes: 1423773_._3_._peg_._1324

5. rxn04457
   5-Hydroxy-2-oxo-4-ureido-2,5-dihydro-1H-imidazole-5-carboxylate → CO2 + (R)-Allantoin  (cytosol)

6. Guanosine 3',5'-cyclic phosphate 5'-nucleotidohydrolase, EC 3.1.4.17, 3.1.4.35
   H2O + cGMP ⇌ H+ + GMP  (cytosol)
   Genes: 1423773_._3_._peg_._338

7. inosine-5'-phosphate:NADP+ oxidoreductase (aminating), EC 1.6.6.8, 1.7.1.7
   NADPH + 2 H+ + GMP → NADP + NH3 + IMP  (cytosol)
   Genes: 1423773_._3_._peg_._816

8. IMP:L-aspartate ligase (GDP-forming), EC 6.3.4.4
   GTP + L-Aspartate + IMP → Phosphate + GDP + 2 H+ + Adenylosuccinate  (cytosol)
   Genes: 1423773_._3_._peg_._815

9. N6-(1,2-dicarboxyethyl)AMP AMP-lyase (fumarate-forming), EC 4.3.2.2
   Adenylosuccinate ⇌ AMP + Fumarate  (cytosol)
   Genes: 1423773_._3_._peg_._814 or 1423773_._3_._peg_._814

10. 1-(5'-Phosphoribosyl)-5-amino-4-(N-succinocarboxamide)-imidazole AMP-lyase, EC 4.3.2.2
   SAICAR ⇌ H+ + Fumarate + AICAR  (cytosol)
   Genes: 1423773_._3_._peg_._814 or 1423773_._3_._peg_._814

11. 10-Formyltetrahydrofolate:5'-phosphoribosyl-5-amino-4-imidazolecarboxamide formyltransferase, EC 2.1.2.3
   10-Formyltetrahydrofolate + AICAR ⇌ Tetrahydrofolate + FAICAR  (cytosol)
   Genes: 1423773_._3_._peg_._1447 and 1423773_._3_._peg_._1447

12. IMP 1,2-hydrolase (decyclizing), EC 2.1.2.3, 3.5.4.10
   H2O + IMP ⇌ FAICAR  (cytosol)
   Genes: 1423773_._3_._peg_._1447 and 1423773_._3_._peg_._1447

13. Inosine 5'-monophosphate phosphohydrolase, EC 3.1.3.5, 3.1.3.99
   H2O + IMP → Phosphate + Inosine  (cytosol)
   Genes: 1423773_._3_._peg_._1110 or 1423773_._3_._peg_._1111

14. inosine:phosphate alpha-D-ribosyltransferase, EC 2.4.2.1, 2.4.2.15
   Phosphate + Inosine ⇌ HYXN + Ribose 1-phosphate  (cytosol)
   Genes: 1423773_._3_._peg_._335

15. IMP:diphosphate phospho-D-ribosyltransferase, EC 2.4.2.8
   PRPP + HYXN → PPi + H+ + IMP  (cytosol)
   Genes: 1423773_._3_._peg_._1740

16. IMP:NAD+ oxidoreductase, EC 1.1.1.205
   H2O + NAD + IMP ⇌ NADH + H+ + XMP  (cytosol)
   Genes: 1423773_._3_._peg_._2203

17. Xanthosine 5'-phosphate phosphohydrolase, EC 3.1.3.5
   H2O + XMP → Phosphate + Xanthosine  (cytosol)
   Genes: 1423773_._3_._peg_._1110 or 1423773_._3_._peg_._1111

18. Xanthosine ribohydrolase, EC 3.2.2.1, 3.2.2.8
   H2O + Xanthosine ⇌ D-Ribose + XAN  (cytosol)
   Genes: 1423773_._3_._peg_._1808 or 1423773_._3_._peg_._2150 or 1423773_._3_._peg_._425

19. Adenosine ribohydrolase, EC 3.2.2.1, 3.2.2.7, 3.2.2.8
   H2O + Adenosine ⇌ D-Ribose + Adenine  (cytosol)
   Genes: 1423773_._3_._peg_._1808 or 1423773_._3_._peg_._2150 or 1423773_._3_._peg_._425

20. Inosine ribohydrolase, EC 3.2.2.1, 3.2.2.2, 3.2.2.8
   H2O + Inosine ⇌ D-Ribose + HYXN  (cytosol)
   Genes: 1423773_._3_._peg_._1808 or 1423773_._3_._peg_._2150 or 1423773_._3_._peg_._425

21. Guanosine ribohydrolase, EC 3.2.2.1, 3.2.2.8
   H2O + Guanosine ⇌ D-Ribose + Guanine  (cytosol)
   Genes: 1423773_._3_._peg_._1808 or 1423773_._3_._peg_._2150 or 1423773_._3_._peg_._425

22. guanosine:phosphate alpha-D-ribosyltransferase, EC 2.4.2.1, 2.4.2.15
   Phosphate + Guanosine ⇌ Guanine + Ribose 1-phosphate  (cytosol)
   Genes: 1423773_._3_._peg_._335

23. GMP:diphosphate 5-phospho-alpha-D-ribosyltransferase, EC 2.4.2.22, 2.4.2.7, 2.4.2.8
   PRPP + Guanine → PPi + H+ + GMP  (cytosol)
   Genes: 1423773_._3_._peg_._1740

24. Guanosine 5'-monophosphate phosphohydrolase, EC 3.1.3.5
   H2O + GMP → Phosphate + Guanosine  (cytosol)
   Genes: 1423773_._3_._peg_._1110 or 1423773_._3_._peg_._1111

25. ATP:GMP phosphotransferase, EC 2.7.4.8
   ATP + H+ + GMP ⇌ ADP + GDP  (cytosol)
   Genes: 1423773_._3_._peg_._549 or 1423773_._3_._peg_._549

26. Deoxyguanosine:orthophosphate ribosyltransferase, EC 2.4.2.1, 2.4.2.4
   Phosphate + Deoxyguanosine ⇌ Guanine + deoxyribose-1-phosphate  (cytosol)
   Genes: 1423773_._3_._peg_._335

27. Guanine aminohydrolase, EC 3.5.4.3
   H2O + H+ + Guanine → NH3 + XAN  (cytosol)
   Genes: 1423773_._3_._peg_._702 or 1423773_._3_._peg_._104

28. XMP:pyrophosphate phosphoribosyltransferase, EC 2.4.2.22, 2.4.2.8
   PRPP + XAN → PPi + H+ + XMP  (cytosol)
   Genes: 1423773_._3_._peg_._1740 or 1423773_._3_._peg_._316

29. Xanthosine-5'-phosphate:L-glutamine amido-ligase (AMP-forming), EC 6.3.5.2
   H2O + ATP + L-Glutamine + XMP → PPi + AMP + L-Glutamate + 3 H+ + GMP  (cytosol)

30. Xanthosine:orthophosphate ribosyltransferase, EC 2.4.2.-, 2.4.2.1
   Phosphate + Xanthosine ⇌ XAN + Ribose 1-phosphate  (cytosol)
   Genes: 1423773_._3_._peg_._335

31. Adenosine:phosphate alpha-D-ribosyltransferase, EC 2.4.2.1
   Phosphate + Adenosine ⇌ Adenine + Ribose 1-phosphate  (cytosol)
   Genes: 1423773_._3_._peg_._335

32. AMP:diphosphate phospho-D-ribosyltransferase, EC 2.4.2.7, 2.4.2.8
   PRPP + Adenine → PPi + AMP + H+  (cytosol)
   Genes: 1423773_._3_._peg_._1448 or 1423773_._3_._peg_._1997

33. Deoxyadenosine:orthophosphate ribosyltransferase, EC 2.4.2.1
   Phosphate + Deoxyadenosine ⇌ Adenine + deoxyribose-1-phosphate  (cytosol)
   Genes: 1423773_._3_._peg_._335

34. Deoxyinosine:orthophosphate ribosyltransferase, EC 2.4.2.1, 2.4.2.4
   Phosphate + Deoxyinosine ⇌ HYXN + deoxyribose-1-phosphate  (cytosol)
   Genes: 1423773_._3_._peg_._335

35. urate-3-ribonucleoside:phosphate D-ribosyltransferase, EC 2.4.2.16
   Phosphate + Urate-3-ribonucleoside ⇌ Urate + Ribose 1-phosphate  (cytosol)
   Genes: 1423773_._3_._peg_._333

36. Adenosine 5'-monophosphate phosphohydrolase, EC 3.1.3.5
   H2O + AMP → Phosphate + Adenosine  (cytosol)
   Genes: 1423773_._3_._peg_._1110 or 1423773_._3_._peg_._1111

37. ATP:adenosine 5'-phosphotransferase, EC 2.7.1.20, 2.7.1.74
   ATP + Adenosine ⇌ ADP + AMP + H+  (cytosol)
   Genes: 1423773_._3_._peg_._613

38. Adenosine aminohydrolase, EC 3.5.4.4
   H2O + H+ + Adenosine → NH3 + Inosine  (cytosol)
   Genes: 1423773_._3_._peg_._104

39. ADPribose ribophosphohydrolase, EC 3.6.1.-, 3.6.1.13, 3.6.1.21
   H2O + ADPribose → AMP + 2 H+ + ribose-5-phosphate  (cytosol)
   Genes: 1423773_._3_._peg_._2237

40. 2'-Deoxyadenosine 5'-diphosphate:oxidized-thioredoxin 2'-oxidoreductase, EC 1.17.4.1
   ADP + trdrd → H2O + dADP + trdox  (cytosol)
   Genes: 1423773_._3_._peg_._1683 and 1423773_._3_._peg_._1684 and 1423773_._3_._peg_._1901

41. ATP:dAMP phosphotransferase, EC 2.7.4.11, 2.7.4.3
   ATP + H+ + dAMP ⇌ ADP + dADP  (cytosol)
   Genes: 1423773_._3_._peg_._1324

42. ATP:GTP 3'-diphosphotransferase, EC 2.7.6.5
   ATP + GTP ⇌ AMP + 2 H+ + Guanosine 5'-triphosphate,3'-diphosphate  (cytosol)
   Genes: 1423773_._3_._peg_._774 or (1423773_._3_._peg_._178 or 1423773_._3_._peg_._2096)

43. 2',3'-Cyclic AMP 3'-nucleotidohydrolase, EC 3.1.4.16
   H2O + 2',3'-Cyclic AMP → H+ + 3'-AMP  (cytosol)
   Genes: 1423773_._3_._peg_._1589 or 1423773_._3_._peg_._874

44. 2',3'-Cyclic GMP 3'-nucleotidohydrolase, EC 3.1.4.16
   H2O + 2',3'-Cyclic GMP → H+ + Gp  (cytosol)
   Genes: 1423773_._3_._peg_._1589 or 1423773_._3_._peg_._874

45. 2'-Deoxyguanosine 5'-diphosphate:oxidized-thioredoxin 2'-oxidoreductase, EC 1.17.4.1
   GDP + trdrd → H2O + dGDP + trdox  (cytosol)
   Genes: 1423773_._3_._peg_._1683 and 1423773_._3_._peg_._1684 and 1423773_._3_._peg_._1901

46. ATP:(d)GMP phosphotransferase, EC 2.7.4.12, 2.7.4.8
   ATP + H+ + dGMP ⇌ ADP + dGDP  (cytosol)
   Genes: 1423773_._3_._peg_._549 or 1423773_._3_._peg_._549

47. ATP:carbamate phosphotransferase, EC 2.7.2.2
   ATP + CO2 + NH3 ⇌ ADP + 2 H+ + Carbamoylphosphate  (cytosol)
   Genes: 1423773_._3_._peg_._1105 or 1423773_._3_._peg_._1838 or 1423773_._3_._peg_._1845

48. allantoate amidinohydrolase (decarboxylating), EC 3.5.3.9
   H2O + 2 H+ + Allantoate → CO2 + NH3 + Ureidoglycine  (cytosol)
   Genes: 1423773_._3_._peg_._1127

49. Ureidoglycine aminohydrolase, EC 3.5.3.-, 3.5.3.26
   H2O + Ureidoglycine ⇌ NH3 + Ureidoglycolate  (cytosol)
   Genes: 1423773_._3_._peg_._1127 or (1423773_._3_._peg_._1104 or 1423773_._3_._peg_._1106)

50. rxn03323, EC 3.5.3.-
   H2O + 2 H+ + 5-Ureido-4-imidazole carboxylate ⇌ CO2 + NH3 + 5-Amino-4-imidazole carboxylate  (cytosol)
   Genes: 1423773_._3_._peg_._1104 or 1423773_._3_._peg_._1106

51. 2'-Deoxyguanosine 5'-monophosphate phosphohydrolase, EC 3.1.3.5
   H2O + dGMP → Phosphate + Deoxyguanosine  (cytosol)
   Genes: 1423773_._3_._peg_._1110 or 1423773_._3_._peg_._1111

52. ATP:deoxyguanosine 5'-phosphotransferase, EC 2.7.1.113
   ATP + Deoxyguanosine ⇌ ADP + H+ + dGMP  (cytosol)
   Genes: ((1423773_._3_._peg_._139 or 1423773_._3_._peg_._721) and (1423773_._3_._peg_._139 or 1423773_._3_._peg_._721)) or (1423773_._3_._peg_._139 or 1423773_._3_._peg_._721)

53. ATP:deoxyadenosine 5'-phosphotransferase, EC 2.7.1.76
   ATP + Deoxyadenosine ⇌ ADP + H+ + dAMP  (cytosol)
   Genes: (1423773_._3_._peg_._139 or 1423773_._3_._peg_._721) and (1423773_._3_._peg_._139 or 1423773_._3_._peg_._721)

54. 2'-Deoxyadenosine 5'-monophosphate phosphohydrolase, EC 3.1.3.5
   H2O + dAMP → Phosphate + Deoxyadenosine  (cytosol)
   Genes: 1423773_._3_._peg_._1110 or 1423773_._3_._peg_._1111

55. Deoxyadenosine aminohydrolase, EC 3.5.4.4
   H2O + H+ + Deoxyadenosine → NH3 + Deoxyinosine  (cytosol)
   Genes: 1423773_._3_._peg_._104

Genes: 1423773_._3_._peg_._1740, 1423773_._3_._peg_._1804, 1423773_._3_._peg_._216, 1423773_._3_._peg_._335, 1423773_._3_._peg_._814, 1423773_._3_._peg_._338, 1423773_._3_._peg_._774, 1423773_._3_._peg_._816, 1423773_._3_._peg_._1324, 1423773_._3_._peg_._1110, 1423773_._3_._peg_._1111, 1423773_._3_._peg_._139, 1423773_._3_._peg_._721, 1423773_._3_._peg_._1808, 1423773_._3_._peg_._2150, 1423773_._3_._peg_._425, 1423773_._3_._peg_._1448, 1423773_._3_._peg_._1997, 1423773_._3_._peg_._815, 1423773_._3_._peg_._549, 1423773_._3_._peg_._316, 1423773_._3_._peg_._1447, 1423773_._3_._peg_._2237, 1423773_._3_._peg_._1127, 1423773_._3_._peg_._1104, 1423773_._3_._peg_._1106, 1423773_._3_._peg_._333, 1423773_._3_._peg_._1683, 1423773_._3_._peg_._1684, 1423773_._3_._peg_._1901, 1423773_._3_._peg_._178, 1423773_._3_._peg_._2096, 1423773_._3_._peg_._1589, 1423773_._3_._peg_._874, 1423773_._3_._peg_._2203, 1423773_._3_._peg_._613, 1423773_._3_._peg_._1105, 1423773_._3_._peg_._1838, 1423773_._3_._peg_._1845, 1423773_._3_._peg_._702, 1423773_._3_._peg_._104